RNA biosynthesis > RNA polymerase III-dependent transcription > TFIIIb transcription factor complex > component BDP1
Davidia involucrata, MapMan bin assignment (PLAZA 5.0)

Identifier: 15.4.3.2
Parent bin: RNA biosynthesis > RNA polymerase III-dependent transcription > TFIIIb transcription factor complex

Genes assigned to this bin (4):
Dinv05658, Dinv05659, Dinv07186, Dinv13445
